One subsystem of Path2Models BMID000000141079, a genome-scale metabolic model of Methanocella paludicola (strain DSM 17711 / JCM 13418 / NBRC 101707 / SANAE): 5 reactions and 4 genes.
The model assigns no subsystems; reactions are grouped by the KEGG pathway of their KEGG reaction, so a group may be only a fragment of its pathway. Arrows are two-way because the pipeline did not curate directions.

reaction | equation | compartment | EC | gene rule | PMID
D-glyceraldehyde-3-phosphate aldose-ketose-isomerase | glycerone phosphate <-> D-glyceraldehyde 3-phosphate | intracellular | 5.3.1.1 | tpiA or MetaCyc_GI7G_2963_MONOMER | -
1D-myo-Inositol 4-phosphate phosphohydrolase | H2O + 1D-myo-inositol 4-phosphate(2-) <-> myo-inositol + phosphate | intracellular | 3.1.3.25 | MCP_RS06805 | -
1D-myo-Inositol 3-phosphate phosphohydrolase | H2O + 1D-myo-inositol 3-phosphate(2-) <-> myo-inositol + phosphate | intracellular | 3.1.3.25 | MCP_RS06805 or MetaCyc_GI7G_1373_MONOMER | -
1D-myo-Inositol 1-phosphate phosphohydrolase | H2O + 1D-myo-inositol 1-phosphate(2-) <-> myo-inositol + phosphate | intracellular | 3.1.3.25 | MCP_RS06805 | -
1D-myo-inositol-3-phosphate lyase (isomerizing) | beta-D-glucose 6-phosphate(2-) <-> 1D-myo-inositol 3-phosphate(2-) | intracellular | 5.5.1.4 | - | -

Subsystem: Inositol phosphate metabolism